Organism: Tropicimonas isoalkanivorans. Proteins placed by automatic annotation (unreviewed entries).

Sub-pathway: 2-dehydro-3-deoxy-D-gluconate from pectin
Step 4 of 5: 5-dehydro-4-deoxy-D-glucuronate isomerase (EC 5.3.1.17). Genes: kduI (SAMN04488094_102260, A0A1I1FR94)
  5-dehydro-4-deoxy-D-glucuronate = 3-deoxy-D-glycero-2,5-hexodiulosonate [RHEA:23896]

Pathway: pectin degradation (glycan metabolism) in Tropicimonas isoalkanivorans.
